CDP-diacylglycerol biosynthesis in Erwinia piriflorinigrans CFBP 5888

Class: Phospholipid metabolism. Proteins placed by automatic annotation (unreviewed entries).

Sub-pathway: CDP-diacylglycerol from sn-glycerol 3-phosphate
Step 1 of 3: glycerol-3-phosphate 1-O-acyltransferase (EC 2.3.1.15). Genes: plsB (EPIR_3406, V5ZCT5)
  sn-glycerol 3-phosphate + an acyl-CoA = a 1-acyl-sn-glycero-3-phosphate + CoA [RHEA:15325]
Step 2 of 3: 1-acylglycerol-3-phosphate O-acyltransferase (EC 2.3.1.51). Genes: plsC (EPIR_0465, V5Z3D6)
  a 1-acyl-sn-glycero-3-phosphate + an acyl-CoA = a 1,2-diacyl-sn-glycero-3-phosphate + CoA [RHEA:19709]
Step 3 of 3: phosphatidate cytidylyltransferase (EC 2.7.7.41). Genes: cdsA (EPIR_2804, V5ZAV0)
  a 1,2-diacyl-sn-glycero-3-phosphate + CTP + H(+) = a CDP-1,2-diacyl-sn-glycerol + diphosphate [RHEA:16229]
